Polypeptide chain elongation in Photobacterium jeanii

Class: Protein biosynthesis. Proteins placed by automatic annotation (unreviewed entries).

Other members. Genes: efp (A3K86_09925, A0A178KJ11)
